One subsystem of EMBL GEMs Spirulina subsalsa PCC 9445, a genome-scale metabolic model of Spirulina subsalsa PCC 9445: 25 reactions and 32 genes.
The model file names no subsystems; reactions are grouped by the subsystem or pathway that their identifiers have in BiGG, VMH, KEGG or MetaCyc, so a group may be only a fragment of its pathway.

1. Enolase, EC 4.2.1.11
   D-Glycerate 2-phosphate ⇌ H2O + Phosphoenolpyruvate  (cytosol)
   Genes: WP_017304699.1

2. Pyruvate kinase, EC 2.7.1.40
   ADP + H+ + Phosphoenolpyruvate → ATP + Pyruvate  (cytosol)
   Genes: WP_017303107.1 or WP_017304403.1

3. Pyruvate dehydrogenase, EC 2.3.1.12
   Coenzyme A + Nicotinamide adenine dinucleotide + Pyruvate → Acetyl-CoA + CO2 + Nicotinamide adenine dinucleotide - reduced  (cytosol)
   Genes: WP_017302955.1 and WP_017304259.1 and WP_017305540.1

4. Pyruvate-ferredoxin oxidoreductase, EC 1.2.7.1, 1.2.7.11
   Coenzyme A + Pyruvate + 2 Oxidized ferredoxin → Acetyl-CoA + CO2 + H+ + 2 Reduced ferredoxin  (cytosol)
   Genes: WP_017306739.1

5. Phosphoenolpyruvate synthase, EC 2.7.9.2
   ATP + H2O + Pyruvate → AMP + 2 H+ + Phosphoenolpyruvate + Phosphate  (cytosol)
   Genes: WP_017303414.1 or WP_017304395.1 or WP_017307253.1

6. Glucose-1-phosphatase, EC 3.1.3.10
   D-Glucose 1-phosphate + H2O → D-Glucose + Phosphate  (periplasm)
   Genes: WP_017306779.1

7. Glucose 6 phosphate isomerase, EC 5.3.1.9
   Beta D glucose 6 phosphate ⇌ D-Fructose 6-phosphate  (cytosol)
   Genes: WP_017305628.1

8. Fructose 6-phosphate aldolase, EC 4.1.2
   D-Fructose 6-phosphate ⇌ Dihydroxyacetone + Glyceraldehyde 3-phosphate  (cytosol)
   Genes: WP_017303570.1

9. Fructose-bisphosphate aldolase, EC 4.1.2.13
   D-Fructose 1,6-bisphosphate ⇌ Dihydroxyacetone phosphate + Glyceraldehyde 3-phosphate  (cytosol)
   Genes: WP_026080055.1

10. Triose-phosphate isomerase, EC 5.3.1.1
   Dihydroxyacetone phosphate ⇌ Glyceraldehyde 3-phosphate  (cytosol)
   Genes: WP_071525323.1

11. Glyceraldehyde-3-phosphate dehydrogenase, EC 1.2.1.59
   Glyceraldehyde 3-phosphate + Nicotinamide adenine dinucleotide + Phosphate ⇌ 3-Phospho-D-glyceroyl phosphate + H+ + Nicotinamide adenine dinucleotide - reduced  (cytosol)
   Genes: WP_017304402.1

12. Glyceraldehyde-3-phosphate dehydrogenase (NAD(P)+) (phosphorylating), EC 1.2.1.59
   3-Phospho-D-glyceroyl phosphate + H+ + Nicotinamide adenine dinucleotide phosphate - reduced → Glyceraldehyde 3-phosphate + Nicotinamide adenine dinucleotide phosphate + Phosphate  (cytosol)
   Genes: WP_026079517.1

13. Phosphoglycerate kinase, EC 2.7.2.3
   3-Phospho-D-glycerate + ATP ⇌ 3-Phospho-D-glyceroyl phosphate + ADP  (cytosol)
   Genes: WP_017303631.1

14. Phosphofructokinase, EC 2.7.1.11
   ATP + D-Fructose 6-phosphate → ADP + D-Fructose 1,6-bisphosphate + H+  (cytosol)
   Genes: WP_017305645.1

15. Fructose-bisphosphatase, EC 3.1.3.11
   D-Fructose 1,6-bisphosphate + H2O → D-Fructose 6-phosphate + Phosphate  (cytosol)
   Genes: WP_017306701.1 or WP_017307137.1

16. Glucose-6-phosphate isomerase, EC 5.3.1.9
   D-Glucose 6-phosphate ⇌ D-Fructose 6-phosphate  (cytosol)
   Genes: WP_017305628.1

17. Hexokinase (D-glucose:ATP), EC 2.7.1.2
   ATP + D-Glucose → ADP + D-Glucose 6-phosphate + H+  (cytosol)
   Genes: WP_017306577.1

18. PEPCK re, EC 4.1.1.32
   GTP + Oxaloacetate → CO2 + GDP + Phosphoenolpyruvate  (cytosol)
   Genes: WP_017304673.1

19. Phosphoglycerate mutase, EC 5.4.2.12
   D-Glycerate 2-phosphate ⇌ 3-Phospho-D-glycerate  (cytosol)
   Genes: WP_017302879.1 or WP_017304319.1 or WP_017306980.1

20. 1,4-alpha-glucan branching enzyme (glycogen -> bglycogen), EC 2.4.1.18
   Glycogen → Branching glycogen  (cytosol)
   Genes: WP_017304842.1

21. Glycogen phosphorylase, EC 2.4.1.1
   Branching glycogen + Phosphate → D-Glucose 1-phosphate  (cytosol)
   Genes: WP_017304040.1

22. Glucose-1-phosphate adenylyltransferase, EC 2.7.7.27
   ATP + D-Glucose 1-phosphate + H+ → ADPglucose + Diphosphate  (cytosol)
   Genes: WP_017306779.1

23. Glycogen synthase (ADPGlc), EC 2.4.1.21
   ADPglucose → ADP + Glycogen + H+  (cytosol)
   Genes: WP_017304121.1 or WP_017305797.1

24. Glycogen phosphorylase
   Glycogen + Phosphate → D-Glucose 1-phosphate  (cytosol)
   Genes: WP_017302867.1 or WP_017304040.1 or WP_017304842.1

25. Glycogen debranching enzyme (bglycogen -> glycogen), EC 2.4.1.18
   Branching glycogen → Glycogen  (cytosol)
   Genes: WP_017304868.1

Genes: WP_017304699.1, WP_017303570.1, WP_026080055.1, WP_017306701.1, WP_017307137.1, WP_017306779.1, WP_017305628.1, WP_017304402.1, WP_026079517.1, WP_017304842.1, WP_017302867.1, WP_017304040.1, WP_017304121.1, WP_017305797.1, WP_017304868.1, WP_017306577.1, WP_017302955.1, WP_017304259.1, WP_017305540.1, WP_017304673.1, WP_017305645.1, WP_017303631.1, WP_017302879.1, WP_017304319.1, WP_017306980.1, WP_017306739.1, WP_017303414.1, WP_017304395.1, WP_017307253.1, WP_017303107.1, WP_017304403.1, WP_071525323.1

Subsystem: Glycolysis / Gluconeogenesis